Glycerophospholipid metabolism in Bacillus sp 7 6 55CFAA CT2 (part 2 of 2)
Subsystem of AGORA2 Bacillus sp 7 6 55CFAA CT2, a genome-scale metabolic model of Bacillus sp 7 6 55CFAA CT2, version 2.01. It holds 189 reactions and 40 genes.

- H2O + Phosphatidylglycerophosphate (14-methyl-hexadecanoyl, anteiso-C17) → Phosphatidylglycerol (14-methyl-hexadecanoyl, anteiso-C17) + phosphate in the cytosol. anteisoheptadecanoyl-Phosphatidylglycerophosphate phosphohydrolase (EC 3.1.3.27), encoded by HMPREF1014_RS18385 or HMPREF1014_RS00645.
- CDP-1,2-dianteisoheptadecanoylglycerol (14-methyl-hexadecanoyl, anteiso-C17) + L-serine → CMP + H+ + Phosphatidylserine (14-methyl-hexadecanoyl, anteiso-C17) in the cytosol. anteisoheptadecanoyl-CDPdiacylglycerol-serine O-phosphatidyltransferase (EC 2.7.8.8), encoded by HMPREF1014_RS19025 or HMPREF1014_RS16935 or HMPREF1014_RS07365.
- H+ + Phosphatidylserine (14-methyl-hexadecanoyl, anteiso-C17) → CO2 + Phosphatidylethanolamine (14-methyl-hexadecanoyl, anteiso-C17) in the cytosol. anteisoheptadecanoyl-phosphatidylserine decarboxylase (EC 4.1.1.65), encoded by HMPREF1014_RS02710.
- Glycerol 3-phosphate + H+ + fa1coa,Iso-C14:0 CoA Isotetradecanoyl-CoA → 1-isotetradecanoyl-sn-glycerol 3-phosphate (12-methyl-tridecanoyl, iso-C14) + CoA in the cytosol. isotetradecanoyl-glycerol-3-phosphate O-acyltransferase (EC 2.3.1.15), encoded by HMPREF1014_RS06410 and HMPREF1014_RS05205.
- 1-isotetradecanoyl-sn-glycerol 3-phosphate (12-methyl-tridecanoyl, iso-C14) + fa1coa,Iso-C14:0 CoA Isotetradecanoyl-CoA → CoA + H+ + 1,2-diisotetradecanoyl-sn-glycerol 3-phosphate (12-methyl-tridecanoyl, iso-C14) in the cytosol. isotetradecanoyl-1-acylglycerol-3-phosphate O-acyltransferase (EC 2.3.1.51), encoded by HMPREF1014_RS11050 or HMPREF1014_RS26850.
- CTP + H+ + 1,2-diisotetradecanoyl-sn-glycerol 3-phosphate (12-methyl-tridecanoyl, iso-C14) → CDP-1,2-diisotetradecanoylglycerol (12-methyl-tridecanoyl, iso-C14) + Diphosphate in the cytosol. isotetradecanoyl-phosphatidate cytidylyltransferase (EC 2.7.7.41), encoded by HMPREF1014_RS05360.
- CDP-1,2-diisotetradecanoylglycerol (12-methyl-tridecanoyl, iso-C14) + Glycerol 3-phosphate → CMP + H+ + Phosphatidylglycerophosphate (12-methyltridecanoyl, iso-C14) in the cytosol. isotetradecanoyl-CDPdiacylglycerolsn-glycerol-3-phosphate 3-phosphatidyltransferase (EC 2.7.8.5), encoded by HMPREF1014_RS05560.
- H2O + Phosphatidylglycerophosphate (12-methyltridecanoyl, iso-C14) → Phosphatidylglycerol (12-methyltridecanoyl, iso-C14) + phosphate in the cytosol. isotetradecanoyl-Phosphatidylglycerophosphate phosphohydrolase (EC 3.1.3.27), encoded by HMPREF1014_RS18385 or HMPREF1014_RS00645.
- CDP-1,2-diisotetradecanoylglycerol (12-methyl-tridecanoyl, iso-C14) + L-serine → CMP + H+ + Phosphatidylserine (12-methyl-tridecanoyl, iso-C14) in the cytosol. isotetradecanoyl-CDPdiacylglycerol-serine O-phosphatidyltransferase (EC 2.7.8.8), encoded by HMPREF1014_RS16935 or HMPREF1014_RS07365 or HMPREF1014_RS19025.
- H+ + Phosphatidylserine (12-methyl-tridecanoyl, iso-C14) → CO2 + Phosphatidylethanolamine (12-methyl-tridecanoyl, iso-C14) in the cytosol. isotetradecanoyl-phosphatidylserine decarboxylase (EC 4.1.1.65), encoded by HMPREF1014_RS02710.
- Glycerol 3-phosphate + H+ + fa3coa,Iso-C15:0 CoA Isopentadecanoyl-CoA → 1-isopentadecanoyl-sn-glycerol 3-phosphate (13-methyl-tetradecanoyl, iso-C15) + CoA in the cytosol. isopentadecanoyl-glycerol-3-phosphate O-acyltransferase (EC 2.3.1.15), encoded by HMPREF1014_RS06410 and HMPREF1014_RS05205.
- 1-isopentadecanoyl-sn-glycerol 3-phosphate (13-methyl-tetradecanoyl, iso-C15) + fa3coa,Iso-C15:0 CoA Isopentadecanoyl-CoA → CoA + H+ + 1,2-diisopentadecanoyl-sn-glycerol 3-phosphate (13-methyl-tetradecanoyl, iso-C15) in the cytosol. isopentadecanoyl-1-acylglycerol-3-phosphate O-acyltransferase (EC 2.3.1.51), encoded by HMPREF1014_RS26850 or HMPREF1014_RS11050.
- CTP + H+ + 1,2-diisopentadecanoyl-sn-glycerol 3-phosphate (13-methyl-tetradecanoyl, iso-C15) → CDP-1,2-diisopentadecanoylglycerol (13-methyl-tetradecanoyl, iso-C15) + Diphosphate in the cytosol. isopentadecanoyl-phosphatidate cytidylyltransferase (EC 2.7.7.41), encoded by HMPREF1014_RS05360.
- CDP-1,2-diisopentadecanoylglycerol (13-methyl-tetradecanoyl, iso-C15) + Glycerol 3-phosphate → CMP + H+ + Phosphatidylglycerophosphate (13-methyltetradecanoyl, iso-C15) in the cytosol. isopentadecanoyl-CDPdiacylglycerolsn-glycerol-3-phosphate 3-phosphatidyltransferase (EC 2.7.8.5), encoded by HMPREF1014_RS05560.
- H2O + Phosphatidylglycerophosphate (13-methyltetradecanoyl, iso-C15) → Phosphatidylglycerol (13-methyltetradecanoyl, iso-C15) + phosphate in the cytosol. isopentadecanoyl-Phosphatidylglycerophosphate phosphohydrolase (EC 3.1.3.27), encoded by HMPREF1014_RS18385 or HMPREF1014_RS00645.
- CDP-1,2-diisopentadecanoylglycerol (13-methyl-tetradecanoyl, iso-C15) + L-serine → CMP + H+ + Phosphatidylserine (13-methyl-tetradecanoyl, iso-C15) in the cytosol. isopentadecanoyl-CDPdiacylglycerol-serine O-phosphatidyltransferase (EC 2.7.8.8), encoded by HMPREF1014_RS07365 or HMPREF1014_RS16935 or HMPREF1014_RS19025.
- H+ + Phosphatidylserine (13-methyl-tetradecanoyl, iso-C15) → CO2 + Phosphatidylethanolamine (13-methyl-tetradecanoyl, iso-C15) in the cytosol. isopentadecanoyl-phosphatidylserine decarboxylase (EC 4.1.1.65), encoded by HMPREF1014_RS02710.
- Glycerol 3-phosphate + H+ + fa6coa,Iso-C16:0 CoA Isohexadecanoyl-CoA → 1-isohexadecanoyl-sn-glycerol 3-phosphate (14-methyl-pentadecanoyl, iso-C16) + CoA in the cytosol. isohexadecanoyl-glycerol-3-phosphate O-acyltransferase (EC 2.3.1.15), encoded by HMPREF1014_RS06410 and HMPREF1014_RS05205.
- 1-isohexadecanoyl-sn-glycerol 3-phosphate (14-methyl-pentadecanoyl, iso-C16) + fa6coa,Iso-C16:0 CoA Isohexadecanoyl-CoA → CoA + H+ + 1,2-diisohexadecanoyl-sn-glycerol 3-phosphate (14-methyl-pentadecanoyl, iso-C16) in the cytosol. isohexadecanoyl-1-acylglycerol-3-phosphate O-acyltransferase (EC 2.3.1.51), encoded by HMPREF1014_RS26850 or HMPREF1014_RS11050.
- CTP + H+ + 1,2-diisohexadecanoyl-sn-glycerol 3-phosphate (14-methyl-pentadecanoyl, iso-C16) → CDP-1,2-diisohexadecanoylglycerol (14-methyl-pentadecanoyl, iso-C16) + Diphosphate in the cytosol. isohexadecanoyl-phosphatidate cytidylyltransferase (EC 2.7.7.41), encoded by HMPREF1014_RS05360.
- CDP-1,2-diisohexadecanoylglycerol (14-methyl-pentadecanoyl, iso-C16) + Glycerol 3-phosphate → CMP + H+ + Phosphatidylglycerophosphate (14-methylpentadecanoyl, iso-C16) in the cytosol. isohexadecanoyl-CDPdiacylglycerolsn-glycerol-3-phosphate 3-phosphatidyltransferase (EC 2.7.8.5), encoded by HMPREF1014_RS05560.
- H2O + Phosphatidylglycerophosphate (14-methylpentadecanoyl, iso-C16) → Phosphatidylglycerol (14-methylpentadecanoyl, iso-C16) + phosphate in the cytosol. isohexadecanoyl-Phosphatidylglycerophosphate phosphohydrolase (EC 3.1.3.27), encoded by HMPREF1014_RS18385 or HMPREF1014_RS00645.
- CDP-1,2-diisohexadecanoylglycerol (14-methyl-pentadecanoyl, iso-C16) + L-serine → CMP + H+ + Phosphatidylserine (14-methyl-pentadecanoyl, iso-C16) in the cytosol. isohexadecanoyl-CDPdiacylglycerol-serine O-phosphatidyltransferase (EC 2.7.8.8), encoded by HMPREF1014_RS16935 or HMPREF1014_RS07365 or HMPREF1014_RS19025.
- H+ + Phosphatidylserine (14-methyl-pentadecanoyl, iso-C16) → CO2 + Phosphatidylethanolamine (14-methyl-pentadecanoyl, iso-C16) in the cytosol. isohexadecanoyl-phosphatidylserine decarboxylase (EC 4.1.1.65), encoded by HMPREF1014_RS02710.
- Glycerol 3-phosphate + fa11coa, Iso-C17:0 CoA Isoheptadecanoyl-CoA → 1-isoheptadecanoyl-sn-glycerol 3-phosphate (15-methyl-hexadecanoyl, iso-C17) + CoA in the cytosol. isoheptadecanoyl-glycerol-3-phosphate O-acyltransferase (EC 2.3.1.15), encoded by HMPREF1014_RS06410 and HMPREF1014_RS05205.
- 1-isoheptadecanoyl-sn-glycerol 3-phosphate (15-methyl-hexadecanoyl, iso-C17) + fa11coa, Iso-C17:0 CoA Isoheptadecanoyl-CoA → CoA + 1,2-diisoheptadecanoyl-sn-glycerol 3-phosphate (15-methyl-hexadecanoyl, iso-C17) in the cytosol. isoheptadecanoyl-1-acylglycerol-3-phosphate O-acyltransferase (EC 2.3.1.51), encoded by HMPREF1014_RS11050 or HMPREF1014_RS26850.
- CTP + H+ + 1,2-diisoheptadecanoyl-sn-glycerol 3-phosphate (15-methyl-hexadecanoyl, iso-C17) → CDP-1,2-diisoheptadecanoylglycerol (15-methyl-hexadecanoyl, iso-C17) + Diphosphate in the cytosol. isoheptadecanoyl-phosphatidate cytidylyltransferase (EC 2.7.7.41), encoded by HMPREF1014_RS05360.
- CDP-1,2-diisoheptadecanoylglycerol (15-methyl-hexadecanoyl, iso-C17) + Glycerol 3-phosphate → CMP + H+ + Phosphatidylglycerophosphate (15-methyl-hexadecanoyl, iso-C17) in the cytosol. isoheptadecanoyl-CDPdiacylglycerolsn-glycerol-3-phosphate 3-phosphatidyltransferase (EC 2.7.8.5), encoded by HMPREF1014_RS05560.
- H2O + Phosphatidylglycerophosphate (15-methyl-hexadecanoyl, iso-C17) → Phosphatidylglycerol (15-methyl-hexadecanoyl, iso-C17) + phosphate in the cytosol. isoheptadecanoyl-Phosphatidylglycerophosphate phosphohydrolase (EC 3.1.3.27), encoded by HMPREF1014_RS18385 or HMPREF1014_RS00645.
- CDP-1,2-diisoheptadecanoylglycerol (15-methyl-hexadecanoyl, iso-C17) + L-serine → CMP + H+ + Phosphatidylserine (15-methyl-hexadecanoyl, iso-C17) in the cytosol. isoheptadecanoyl-CDPdiacylglycerol-serine O-phosphatidyltransferase (EC 2.7.8.8), encoded by HMPREF1014_RS07365 or HMPREF1014_RS16935 or HMPREF1014_RS19025.
- H+ + Phosphatidylserine (15-methyl-hexadecanoyl, iso-C17) → CO2 + Phosphatidylethanolamine (15-methyl-hexadecanoyl, iso-C17) in the cytosol. isoheptadecanoyl-phosphatidylserine decarboxylase (EC 4.1.1.65), encoded by HMPREF1014_RS02710.
- CTP + Glycerol 3-phosphate + H+ → CDPglycerol + Diphosphate in the cytosol. glycerol-3-phosphate cytidylyltransferase (EC 2.7.7.39), no gene assigned.
- Glycerol 3-phosphate + NADP+ → Dihydroxyacetone phosphate + H+ + NADPH in the cytosol. glycerol-3-phosphate dehydrogenase (NADP) (EC 1.1.1.94), encoded by HMPREF1014_RS19475.
- Glycerol 3-phosphate + Ubiquinone-8 → Dihydroxyacetone phosphate + Ubiquinol-8 in the cytosol. glycerol-3-phosphate dehydrogenase (ubiquinone-8) (EC 1.1.99.5), encoded by HMPREF1014_RS17240.
- Glycerol 3-phosphate + Menaquinone 8 → Dihydroxyacetone phosphate + Menaquinol 8 in the cytosol. glycerol-3-phosphate dehydrogenase (menaquinone-8) (EC 1.1.99.5), encoded by HMPREF1014_RS17240.
- 2-Demethylmenaquinone 8 + Glycerol 3-phosphate → 2-Demethylmenaquinol 8 + Dihydroxyacetone phosphate in the cytosol. glycerol-3-phosphate dehydrogenase (demethylmenaquinone-8) (EC 1.1.99.5), encoded by HMPREF1014_RS17240.
- FAD + Glycerol 3-phosphate → Dihydroxyacetone phosphate + FADH2 in the cytosol. glycerol 3 phosphate dehydrogenase FAD irreversible, encoded by HMPREF1014_RS17240.
- CDP-1,2-ditetradecanoylglycerol + L-serine → CMP + H+ + phosphatidylserine (ditetradecanoyl, n-C14:0) in the cytosol. Phosphatidylserine syntase (n-C14:0) (EC 2.7.8.8), encoded by HMPREF1014_RS19025 or HMPREF1014_RS07365 or HMPREF1014_RS16935.
- H+ + phosphatidylserine (ditetradecanoyl, n-C14:0) → CO2 + phosphatidylethanolamine (ditetradecanoyl, n-C14:0) in the cytosol. Phosphatidylserine decarboxylase (n-C14:0) (EC 4.1.1.65), encoded by HMPREF1014_RS02710.
- 1,2-Dianteisopentadecanoyl-sn-glycerol + UDPglucose ⇌ H+ + Monoglucosyl-1,2 dianteisopentadecanoylglycerol + UDP in the cytosol. anteisopentadecanoyl-UDP-glucosyltransferase (monoglucosyl), encoded by HMPREF1014_RS25530.
- Monoglucosyl-1,2 dianteisopentadecanoylglycerol + UDPglucose ⇌ Diglucosyl-1,2 dianteisopentadecanoylglycerol + H+ + UDP in the cytosol. anteisopentadecanoyl-UDP-glucosyltransferase (diglucosyl), encoded by HMPREF1014_RS25530.
- Acetyl-CoA + H2O + 2,3,4,5-Tetrahydrodipicolinate ⇌ N Acetyl L 2 amino 6 oxopimelate + CoA in the cytosol. apolipoprotein N acyl transferase (EC 2.3.1.-), encoded by HMPREF1014_RS04550.
- 1,2-Diacyl-sn-glycerol (didodecanoyl, n-C12:0) + ATP → ADP + H+ + 1,2-didodecanoyl-sn-glycerol 3-phosphate in the cytosol. diacylglycerol kinase (n-C12:0) (EC 2.7.1.107), encoded by HMPREF1014_RS02900.
- 1,2-Diacyl-sn-glycerol (ditetradecanoyl, n-C14:0) + ATP → ADP + H+ + 1,2-ditetradecanoyl-sn-glycerol 3-phosphate in the cytosol. diacylglycerol kinase (n-C14:0) (EC 2.7.1.107), encoded by HMPREF1014_RS02900.
- 1,2-Diacyl-sn-glycerol (ditetradec-7-enoyl, n-C14:1) + ATP → ADP + H+ + 1,2-ditetradec-7-enoyl-sn-glycerol 3-phosphate in the cytosol. diacylglycerol kinase (n-C14:1) (EC 2.7.1.107), encoded by HMPREF1014_RS02900.
- 1,2-Diacyl-sn-glycerol (dihexadecanoyl, n-C16:0) + ATP → ADP + H+ + 1,2-dihexadecanoyl-sn-glycerol 3-phosphate in the cytosol. diacylglycerol kinase (n-C16:0) (EC 2.7.1.107), encoded by HMPREF1014_RS02900.
- 1,2-Diacyl-sn-glycerol (dihexadec-9-enoyl, n-C16:1) + ATP → ADP + H+ + 1,2-dihexadec-9-enoyl-sn-glycerol 3-phosphate in the cytosol. diacylglycerol kinase (n-C16:1) (EC 2.7.1.107), encoded by HMPREF1014_RS02900.
- 1,2-Diacyl-sn-glycerol (dioctadecanoyl, n-C18:0) + ATP → ADP + H+ + 1,2-dioctadecanoyl-sn-glycerol 3-phosphate in the cytosol. diacylglycerol kinase (n-C18:0) (EC 2.7.1.107), encoded by HMPREF1014_RS02900.
- 1,2-Diacyl-sn-glycerol (dioctadec-11-enoyl, n-C18:1) + ATP → ADP + H+ + 1,2-dioctadec-11-enoyl-sn-glycerol 3-phosphate in the cytosol. diacylglycerol kinase (n-C18:1) (EC 2.7.1.107), encoded by HMPREF1014_RS02900.
- sn-Glycero-3-phosphocholine + H2O → Choline + Glycerol 3-phosphate + H+ in the cytosol. Glycerophosphodiester Phosphodiesterase (Glycerophosphocholine) (EC 3.1.4.2, 3.1.4.46), encoded by (HMPREF1014_RS03570 or HMPREF1014_RS23670 or HMPREF1014_RS26030 or HMPREF1014_RS21285) or (HMPREF1014_RS13335 or HMPREF1014_RS07440).
- 1,2-Dianteisoheptadecanoyl-sn-glycerol + ATP → ADP + H+ + 1,2-dianteisoheptadecanoyl-sn-glycerol 3-phosphate (14-methyl-hexadecanoyl, anteiso-C17) in the cytosol. anteisoheptadecanoyl-Diacylglycerol kinase (EC 2.7.1.107), encoded by HMPREF1014_RS02900.
- 1,2-Dianteisopentadecanoyl-sn-glycerol + ATP → ADP + H+ + 1,2-dianteisopentadecanoyl-sn-glycerol 3-phosphate (12-methyl-tetradecanoyl, anteiso-C15) in the cytosol. anteisopentadecanoyl-Diacylglycerol kinase (EC 2.7.1.107), encoded by HMPREF1014_RS02900.
- 1,2-Diisoheptadecanoyl-sn-glycerol + ATP → ADP + H+ + 1,2-diisoheptadecanoyl-sn-glycerol 3-phosphate (15-methyl-hexadecanoyl, iso-C17) in the cytosol. isoheptadecanoyl-Diacylglycerol kinase (EC 2.7.1.107), encoded by HMPREF1014_RS02900.
- 1,2-Diisohexadecanoyl-sn-glycerol + ATP → ADP + H+ + 1,2-diisohexadecanoyl-sn-glycerol 3-phosphate (14-methyl-pentadecanoyl, iso-C16) in the cytosol. isohexadecanoyl-Diacylglycerol kinase (EC 2.7.1.107), encoded by HMPREF1014_RS02900.
- 1,2-Diisopentadecanoyl-sn-glycerol + ATP → ADP + H+ + 1,2-diisopentadecanoyl-sn-glycerol 3-phosphate (13-methyl-tetradecanoyl, iso-C15) in the cytosol. isopentadecanoyl-Diacylglycerol kinase (EC 2.7.1.107), encoded by HMPREF1014_RS02900.
- 1,2-Diisotetradecanoyl-sn-glycerol + ATP → ADP + H+ + 1,2-diisotetradecanoyl-sn-glycerol 3-phosphate (12-methyl-tridecanoyl, iso-C14) in the cytosol. isotetradecanoyl-Diacylglycerol kinase (EC 2.7.1.107), encoded by HMPREF1014_RS02900.
- 1-Acyl-sn-glycero-3-phosphoethanolamine (n-C12:0) + H2O → laurate + sn-Glycero-3-phosphoethanolamine + H+ in the cytosol. Lysophospholipase L1 (2-acylglycerophosphoethanolamine, n-C12:0) (EC 3.1.1.5), encoded by HMPREF1014_RS00655 or HMPREF1014_RS09395.
- sn-Glycero-3-phosphoethanolamine + H2O → Ethanolamine + Glycerol 3-phosphate + H+ in the cytosol. Glycerophosphodiester phosphodiesterase (Glycerophosphoethanolamine) (EC 3.1.4.46), encoded by (HMPREF1014_RS03570 or HMPREF1014_RS26030 or HMPREF1014_RS23670 or HMPREF1014_RS21285) or (HMPREF1014_RS07440 or HMPREF1014_RS13335).
- 1-Acyl-sn-glycero-3-phosphoethanolamine (n-C14:0) + H2O → sn-Glycero-3-phosphoethanolamine + H+ + tetradecanoate (n-C14:0) in the cytosol. Lysophospholipase L1 (2-acylglycerophosphoethanolamine, n-C14:0) (EC 3.1.1.5), encoded by HMPREF1014_RS09395 or HMPREF1014_RS00655.
- 1-Acyl-sn-glycero-3-phosphoethanolamine (n-C14:1) + H2O → sn-Glycero-3-phosphoethanolamine + H+ + tetradecenoate (n-C14:1) in the cytosol. Lysophospholipase L1 (2-acylglycerophosphoethanolamine, n-C14:1) (EC 3.1.1.5), encoded by HMPREF1014_RS00655 or HMPREF1014_RS09395.
- 1-Acyl-sn-glycero-3-phosphoethanolamine (n-C16:0) + H2O → sn-Glycero-3-phosphoethanolamine + H+ + Hexadecanoate (n-C16:0) in the cytosol. Lysophospholipase L1 (2-acylglycerophosphoethanolamine, n-C16:0) (EC 3.1.1.5), encoded by HMPREF1014_RS09395 or HMPREF1014_RS00655.
- 1-Acyl-sn-glycero-3-phosphoethanolamine (n-C16:1) + H2O → sn-Glycero-3-phosphoethanolamine + H+ + Hexadecenoate (n-C16:1) in the cytosol. Lysophospholipase L1 (2-acylglycerophosphoethanolamine, n-C16:1) (EC 3.1.1.5), encoded by HMPREF1014_RS09395 or HMPREF1014_RS00655.
- 1-Acyl-sn-glycero-3-phosphoethanolamine (n-C18:0) + H2O → sn-Glycero-3-phosphoethanolamine + H+ + octadecanoate (n-C18:0) in the cytosol. Lysophospholipase L1 (2-acylglycerophosphoethanolamine, n-C18:0) (EC 3.1.1.5), encoded by HMPREF1014_RS09395 or HMPREF1014_RS00655.
- 1-Acyl-sn-glycero-3-phosphoethanolamine (n-C18:1) + H2O → sn-Glycero-3-phosphoethanolamine + H+ + octadecenoate (n-C18:1) in the cytosol. Lysophospholipase L1 (2-acylglycerophosphoethanolamine, n-C18:1) (EC 3.1.1.5), encoded by HMPREF1014_RS00655 or HMPREF1014_RS09395.
- 1-Acyl-sn-glycero-3-phosphoglycerol (n-C12:0) + H2O → laurate + Glycerophosphoglycerol + H+ in the cytosol. Lysophospholipase L1 (2-acylglycerophosphoglycerol, n-C12:0) (EC 3.1.1.5), encoded by HMPREF1014_RS00655 or HMPREF1014_RS09395.
- Glycerophosphoglycerol + H2O → Glycerol 3-phosphate + Glycerol + H+ in the cytosol. Glycerophosphodiester phosphodiesterase (Glycerophosphoglycerol) (EC 3.1.4.46), encoded by (HMPREF1014_RS03570 or HMPREF1014_RS21285 or HMPREF1014_RS26030 or HMPREF1014_RS23670) or (HMPREF1014_RS13335 or HMPREF1014_RS07440).
- 1-Acyl-sn-glycero-3-phosphoglycerol (n-C14:0) + H2O → Glycerophosphoglycerol + H+ + tetradecanoate (n-C14:0) in the cytosol. Lysophospholipase L1 (2-acylglycerophosphoglycerol, n-C14:0) (EC 3.1.1.5), encoded by HMPREF1014_RS09395 or HMPREF1014_RS00655.
- 1-Acyl-sn-glycero-3-phosphoglycerol (n-C14:1) + H2O → Glycerophosphoglycerol + H+ + tetradecenoate (n-C14:1) in the cytosol. Lysophospholipase L1 (2-acylglycerophosphoglycerol, n-C14:1) (EC 3.1.1.5), encoded by HMPREF1014_RS00655 or HMPREF1014_RS09395.
- 1-Acyl-sn-glycero-3-phosphoglycerol (n-C16:0) + H2O → Glycerophosphoglycerol + H+ + Hexadecanoate (n-C16:0) in the cytosol. Lysophospholipase L1 (2-acylglycerophosphoglycerol, n-C16:0) (EC 3.1.1.5), encoded by HMPREF1014_RS09395 or HMPREF1014_RS00655.
- 1-Acyl-sn-glycero-3-phosphoglycerol (n-C16:1) + H2O → Glycerophosphoglycerol + H+ + Hexadecenoate (n-C16:1) in the cytosol. Lysophospholipase L1 (2-acylglycerophosphoglycerol, n-C16:1) (EC 3.1.1.5), encoded by HMPREF1014_RS09395 or HMPREF1014_RS00655.
- 1-Acyl-sn-glycero-3-phosphoglycerol (n-C18:0) + H2O → Glycerophosphoglycerol + H+ + octadecanoate (n-C18:0) in the cytosol. Lysophospholipase L1 (2-acylglycerophosphoglycerol, n-C18:0) (EC 3.1.1.5), encoded by HMPREF1014_RS09395 or HMPREF1014_RS00655.
- 1-Acyl-sn-glycero-3-phosphoglycerol (n-C18:1) + H2O → Glycerophosphoglycerol + H+ + octadecenoate (n-C18:1) in the cytosol. Lysophospholipase L1 (2-acylglycerophosphoglycerol, n-C18:1) (EC 3.1.1.5), encoded by HMPREF1014_RS09395 or HMPREF1014_RS00655.
- 2-dodecanoyl-sn-glycerol 3-phosphate + H2O → laurate + Glycerol 3-phosphate + 2 H+ in the cytosol. Lysophospholipase L2 (2-acylglycerophosphotidate, n-C12:0) (EC 3.1.1.5), encoded by HMPREF1014_RS00655 or HMPREF1014_RS09395.
- 2-tetradecanoyl-sn-glycerol 3-phosphate + H2O → Glycerol 3-phosphate + 2 H+ + tetradecanoate (n-C14:0) in the cytosol. Lysophospholipase L2 (2-acylglycerophosphotidate, n-C14:0) (EC 3.1.1.5), encoded by HMPREF1014_RS00655 or HMPREF1014_RS09395.
- 2-tetradec-7-enoyl-sn-glycerol 3-phosphate + H2O → Glycerol 3-phosphate + 2 H+ + tetradecenoate (n-C14:1) in the cytosol. Lysophospholipase L2 (2-acylglycerophosphotidate, n-C14:1) (EC 3.1.1.5), encoded by HMPREF1014_RS09395 or HMPREF1014_RS00655.
- 2-hexadecanoyl-sn-glycerol 3-phosphate + H2O → Glycerol 3-phosphate + 2 H+ + Hexadecanoate (n-C16:0) in the cytosol. Lysophospholipase L2 (2-acylglycerophosphotidate, n-C16:0) (EC 3.1.1.5), encoded by HMPREF1014_RS00655 or HMPREF1014_RS09395.
- 2-hexadec-9-enoyl-sn-glycerol 3-phosphate + H2O → Glycerol 3-phosphate + 2 H+ + Hexadecenoate (n-C16:1) in the cytosol. Lysophospholipase L2 (2-acylglycerophosphotidate, n-C16:1) (EC 3.1.1.5), encoded by HMPREF1014_RS00655 or HMPREF1014_RS09395.
- 2-octadecanoyl-sn-glycerol 3-phosphate + H2O → Glycerol 3-phosphate + 2 H+ + octadecanoate (n-C18:0) in the cytosol. Lysophospholipase L2 (2-acylglycerophosphotidate, n-C18:0) (EC 3.1.1.5), encoded by HMPREF1014_RS09395 or HMPREF1014_RS00655.
- 2-octadec-11-enoyl-sn-glycerol 3-phosphate + H2O → Glycerol 3-phosphate + 2 H+ + octadecenoate (n-C18:1) in the cytosol. Lysophospholipase L2 (2-acylglycerophosphotidate, n-C18:1) (EC 3.1.1.5), encoded by HMPREF1014_RS09395 or HMPREF1014_RS00655.
- 2-Acyl-sn-glycero-3-phosphoethanolamine (n-C12:0) + H2O → laurate + sn-Glycero-3-phosphoethanolamine + H+ in the cytosol. Lysophospholipase L2 (2-acylglycerophosphoethanolamine, n-C12:0) (EC 3.1.1.5), encoded by HMPREF1014_RS09395 or HMPREF1014_RS00655.
- 2-Acyl-sn-glycero-3-phosphoethanolamine (n-C14:0) + H2O → sn-Glycero-3-phosphoethanolamine + H+ + tetradecanoate (n-C14:0) in the cytosol. Lysophospholipase L2 (2-acylglycerophosphoethanolamine, n-C14:0) (EC 3.1.1.5), encoded by HMPREF1014_RS00655 or HMPREF1014_RS09395.
- 2-Acyl-sn-glycero-3-phosphoethanolamine (n-C14:1) + H2O → sn-Glycero-3-phosphoethanolamine + H+ + tetradecenoate (n-C14:1) in the cytosol. Lysophospholipase L2 (2-acylglycerophosphoethanolamine, n-C14:1) (EC 3.1.1.5), encoded by HMPREF1014_RS09395 or HMPREF1014_RS00655.
- 2-Acyl-sn-glycero-3-phosphoethanolamine (n-C16:0) + H2O → sn-Glycero-3-phosphoethanolamine + H+ + Hexadecanoate (n-C16:0) in the cytosol. Lysophospholipase L2 (2-acylglycerophosphoethanolamine, n-C16:0) (EC 3.1.1.5), encoded by HMPREF1014_RS00655 or HMPREF1014_RS09395.
- 2-Acyl-sn-glycero-3-phosphoethanolamine (n-C16:1) + H2O → sn-Glycero-3-phosphoethanolamine + H+ + Hexadecenoate (n-C16:1) in the cytosol. Lysophospholipase L2 (2-acylglycerophosphoethanolamine, n-C16:1) (EC 3.1.1.5), encoded by HMPREF1014_RS00655 or HMPREF1014_RS09395.
- 2-Acyl-sn-glycero-3-phosphoethanolamine (n-C18:0) + H2O → sn-Glycero-3-phosphoethanolamine + H+ + octadecanoate (n-C18:0) in the cytosol. Lysophospholipase L2 (2-acylglycerophosphoethanolamine, n-C18:0) (EC 3.1.1.5), encoded by HMPREF1014_RS00655 or HMPREF1014_RS09395.
- 2-Acyl-sn-glycero-3-phosphoethanolamine (n-C18:1) + H2O → sn-Glycero-3-phosphoethanolamine + H+ + octadecenoate (n-C18:1) in the cytosol. Lysophospholipase L2 (2-acylglycerophosphoethanolamine, n-C18:1) (EC 3.1.1.5), encoded by HMPREF1014_RS09395 or HMPREF1014_RS00655.
- 2-Acyl-sn-glycero-3-phosphoglycerol (n-C12:0) + H2O → laurate + Glycerophosphoglycerol + H+ in the cytosol. Lysophospholipase L2 (2-acylglycerophosphoglycerol, n-C12:0) (EC 3.1.1.5), encoded by HMPREF1014_RS00655 or HMPREF1014_RS09395.
- 2-Acyl-sn-glycero-3-phosphoglycerol (n-C14:0) + H2O → Glycerophosphoglycerol + H+ + tetradecanoate (n-C14:0) in the cytosol. Lysophospholipase L2 (2-acylglycerophosphoglycerol, n-C14:0) (EC 3.1.1.5), encoded by HMPREF1014_RS09395 or HMPREF1014_RS00655.
- 2-Acyl-sn-glycero-3-phosphoglycerol (n-C14:1) + H2O → Glycerophosphoglycerol + H+ + tetradecenoate (n-C14:1) in the cytosol. Lysophospholipase L2 (2-acylglycerophosphoglycerol, n-C14:1) (EC 3.1.1.5), encoded by HMPREF1014_RS09395 or HMPREF1014_RS00655.
- 2-Acyl-sn-glycero-3-phosphoglycerol (n-C16:0) + H2O → Glycerophosphoglycerol + H+ + Hexadecanoate (n-C16:0) in the cytosol. Lysophospholipase L2 (2-acylglycerophosphoglycerol, n-C16:0) (EC 3.1.1.5), encoded by HMPREF1014_RS00655 or HMPREF1014_RS09395.
- 2-Acyl-sn-glycero-3-phosphoglycerol (n-C16:1) + H2O → Glycerophosphoglycerol + H+ + Hexadecenoate (n-C16:1) in the cytosol. Lysophospholipase L2 (2-acylglycerophosphoglycerol, n-C16:1) (EC 3.1.1.5), encoded by HMPREF1014_RS09395 or HMPREF1014_RS00655.
- 2-Acyl-sn-glycero-3-phosphoglycerol (n-C18:0) + H2O → Glycerophosphoglycerol + H+ + octadecanoate (n-C18:0) in the cytosol. Lysophospholipase L2 (2-acylglycerophosphoglycerol, n-C18:0) (EC 3.1.1.5), encoded by HMPREF1014_RS00655 or HMPREF1014_RS09395.
- 2-Acyl-sn-glycero-3-phosphoglycerol (n-C18:1) + H2O → Glycerophosphoglycerol + H+ + octadecenoate (n-C18:1) in the cytosol. Lysophospholipase L2 (2-acylglycerophosphoglycerol, n-C18:1) (EC 3.1.1.5), encoded by HMPREF1014_RS00655 or HMPREF1014_RS09395.